Organism: Talaromyces amestolkiae. Proteins placed by automatic annotation (unreviewed entries).

Sub-pathway: chorismate from D-erythrose 4-phosphate and phosphoenolpyruvate
Step 1 of 7: 3-deoxy-7-phosphoheptulonate synthase (EC 2.5.1.54). Genes: BHQ10_007430 (A0A364L6H5)
  D-erythrose 4-phosphate + phosphoenolpyruvate + H2O = 7-phospho-2-dehydro-3-deoxy-D-arabino-heptonate + phosphate [RHEA:14717]
Step 6 of 7: 3-phosphoshikimate 1-carboxyvinyltransferase (EC 2.5.1.19); 3-dehydroquinate synthase (EC 4.2.3.4); 3-dehydroquinate dehydratase (EC 4.2.1.10); shikimate dehydrogenase (NADP(+)) (EC 1.1.1.25); shikimate kinase (EC 2.7.1.71). Genes: aroM (BHQ10_002177, A0A364KRJ7)
  3-phosphoshikimate + phosphoenolpyruvate = 5-O-(1-carboxyvinyl)-3-phosphoshikimate + phosphate [RHEA:21256]
  7-phospho-2-dehydro-3-deoxy-D-arabino-heptonate = 3-dehydroquinate + phosphate [RHEA:21968]
  3-dehydroquinate = 3-dehydroshikimate + H2O [RHEA:21096]
  shikimate + NADP(+) = 3-dehydroshikimate + NADPH + H(+) [RHEA:17737]
  shikimate + ATP = 3-phosphoshikimate + ADP + H(+) [RHEA:13121]
Step 7 of 7: chorismate synthase (EC 4.2.3.5). Genes: BHQ10_000165 (A0A364KKT7)
  5-O-(1-carboxyvinyl)-3-phosphoshikimate = chorismate + phosphate [RHEA:21020]

Pathway: chorismate biosynthesis (metabolic intermediate biosynthesis) in Talaromyces amestolkiae.
